# Pentose and glucuronate interconversions - Iamia sp. SCSIO 61187
KEGG pathway iam00040
Organism: Iamia sp. SCSIO 61187 (Prokaryotes > Bacteria > Actinomycetota > Iamia)
The steps and any description are KEGG's general ones. This genome's genes are matched to them by orthology.
Class: Metabolism > Carbohydrate metabolism

Reactions:
- UDP-glucose <=> UDP-glucuronate. UDP-glucose + H2O + 2 NAD+ <=> UDP-glucuronate + 2 NADH + 2 H+ (R00286, EC 1.1.1.22). Catalysed by UDPglucose 6-dehydrogenase: HC251_08315.
- D-Xylulose <=> D-Xylulose 5-phosphate. ATP + D-Xylulose <=> ADP + D-Xylulose 5-phosphate (R01639, EC 2.7.1.17). Catalysed by xylulokinase: HC251_02925.
- D-Glucose 1-phosphate => UDP-glucose. UTP + D-Glucose 1-phosphate <=> Diphosphate + UDP-glucose (R00289, EC 2.7.7.9). Catalysed by UTP--glucose-1-phosphate uridylyltransferase: galU (HC251_16620).
- D-Ribulose 5-phosphate <=> D-Xylulose 5-phosphate (R01529, EC 5.1.3.1). Catalysed by ribulose-phosphate 3-epimerase: rpe (HC251_15265).
